Arginine and proline metabolism in Clostridium baratii ERR1022470
Subsystem of AGORA2 Clostridium baratii ERR1022470, a genome-scale metabolic model of Clostridium baratii ERR1022470, version 2.01. It holds 10 reactions and 14 genes.

1. 5-deoxyadenosine nuclosidase (5DOAN)
   5-Deoxyadenosine + H2O -> 5-deoxyribose + Adenine  (cytosol)

2. acetylornithine transaminase (ACOTA), EC 2.6.1.11
   N(2)-acetyl-L-ornithine + 2-Oxoglutarate <-> 2-acetamido-5-oxopentanoate + L-glutamate  (cytosol)
   Genes: ERR1022470.contigs.RAST.CDS.1796 or ERR1022470.contigs.RAST.CDS.1543

3. glutamate 5-kinase (GLU5K), EC 2.7.2.11
   ATP + L-glutamate -> ADP + L-Glutamate 5-phosphate  (cytosol)
   Genes: ERR1022470.contigs.RAST.CDS.742

4. Glutamate-5-semialdehyde dehydrogenase, reversible (G5SDr), EC 1.2.1.41
   L-Glutamate 5-phosphate + H+ + NADPH <-> L-Glutamate 5-semialdehyde + NADP+ + phosphate  (cytosol)
   Genes: ERR1022470.contigs.RAST.CDS.741

5. ornithine transacetylase (ORNTAC), EC 2.3.1.35
   N(2)-acetyl-L-ornithine + L-glutamate <-> N-acetyl-L-glutamate(2-) + Ornithine  (cytosol)
   Genes: ERR1022470.contigs.RAST.CDS.1541

6. acetylglutamate kinase (ACGK), EC 2.7.2.8
   N-acetyl-L-glutamate(2-) + ATP -> N-acetyl-L-gamma-glutamyl phosphate(3-) + ADP  (cytosol)
   Genes: ERR1022470.contigs.RAST.CDS.1542

7. L-Erythro-4-Hydroxyglutamate:2-Oxoglutarate Aminotransferase (EHGLAT), EC 2.6.1.1
   2-Oxoglutarate + erythro-4-hydroxy-L-glutamate(1-) -> 4-hydroxy-2-oxoglutarate(2-) + L-glutamate  (cytosol)
   Genes: ERR1022470.contigs.RAST.CDS.529 or ERR1022470.contigs.RAST.CDS.85 or ERR1022470.contigs.RAST.CDS.1955 or ERR1022470.contigs.RAST.CDS.1356 or ERR1022470.contigs.RAST.CDS.1744

8. methylthioadenosine nucleosidase (MTAN), EC 3.2.2.16
   5-Methylthioadenosine + H2O -> 5-Methylthio-D-ribose + Adenine  (cytosol)
   Genes: (ERR1022470.contigs.RAST.CDS.1336 or ERR1022470.contigs.RAST.CDS.1634) and (ERR1022470.contigs.RAST.CDS.1634 or ERR1022470.contigs.RAST.CDS.1336)

9. L-ProlineNADP+ 5-oxidoreductase (P5CRyr), EC 1.5.1.2
   NADP+ + L-proline <-> 1-Pyrroline-5-carboxylate + 2 H+ + NADPH  (cytosol)
   Genes: ERR1022470.contigs.RAST.CDS.417

10. L-ProlineNAD+ 5-Oxidoreductase (PRO1x), EC 1.5.1.2, 1.5.99.8
   NAD+ + L-proline -> 1-Pyrroline-5-carboxylate + 2 H+ + NADH  (cytosol)
   Genes: ERR1022470.contigs.RAST.CDS.417